TRNA-queuosine biosynthesis in Anaerotignum neopropionicum

Class: tRNA modification. Proteins placed by automatic annotation (unreviewed entries).

Member: tRNA-guanosine(34) preQ1 transglycosylase (EC 2.4.2.29). Genes: tgt (CLNEO_12640, A0A136WFW7)
  7-aminomethyl-7-carbaguanine + guanosine(34) in tRNA = 7-aminomethyl-7-carbaguanosine(34) in tRNA + guanine [RHEA:24104]
Member: S-adenosylmethionine:tRNA ribosyltransferase-isomerase (EC 2.4.99.17). Genes: queA (CLNEO_11910, A0A136WFJ7)
  7-aminomethyl-7-carbaguanosine(34) in tRNA + S-adenosyl-L-methionine = epoxyqueuosine(34) in tRNA + adenine + L-methionine + 2 H(+) [RHEA:32155]
Member: epoxyqueuosine reductase (EC 1.17.99.6). Genes: queH (CLNEO_20330, A0A136WDR2)
  epoxyqueuosine(34) in tRNA + AH2 = queuosine(34) in tRNA + A + H2O [RHEA:32159]
